Protein translocation > peroxisome > importomer translocation system > receptor export system > Pex1-Pex6 subcomplex
Spirodela polyrhiza, MapMan bin assignment (MapMan store resource 545)

Identifier: 23.4.1.5.1
Parent bin: Protein translocation > peroxisome > importomer translocation system > receptor export system
Child terms with annotated genes: Protein translocation > peroxisome > importomer translocation system > receptor export system > Pex1-Pex6 subcomplex > component Pex1 (1); Protein translocation > peroxisome > importomer translocation system > receptor export system > Pex1-Pex6 subcomplex > component Pex6 (1)

Protein translocation > peroxisome > importomer translocation system > receptor export system > Pex1-Pex6 subcomplex > component Pex1 (1):
spipo8g0021800

Protein translocation > peroxisome > importomer translocation system > receptor export system > Pex1-Pex6 subcomplex > component Pex6 (1):
spipo13g0051300
